Organism: Rynchops niger. Proteins placed by automatic annotation (unreviewed entries).

Member: hyaluronan synthase (EC 2.4.1.212). Genes: Has2 (RYNNIG_R10139, A0A7L1JV74)
  [hyaluronan](n) + UDP-N-acetyl-alpha-D-glucosamine = N-acetyl-beta-D-glucosaminyl-(1->4)-[hyaluronan](n) + UDP + H(+) [RHEA:20465]
  N-acetyl-beta-D-glucosaminyl-(1->4)-[hyaluronan](n) + UDP-alpha-D-glucuronate = [hyaluronan](n+1) + UDP + H(+) [RHEA:12528]

Pathway: hyaluronan biosynthesis (glycan biosynthesis) in Rynchops niger.
